Organism: Miscanthus sinensis
Source: MapMan bin assignment (PLAZA 5.0)

Genes assigned to this bin (4):
Misin11G246200, Misin12G228100, Misin12G231500, Misin12G271400

MapMan bin: Protein translocation > peroxisome > importomer translocation system > receptor monoubiquitination system > membrane anchor component Pex22
Identifier: 23.4.1.3.3
Parent bin: Protein translocation > peroxisome > importomer translocation system > receptor monoubiquitination system
